# Bacterial chemotaxis - Paracoccus suum
KEGG pathway pars02030
Organism: Paracoccus suum (Prokaryotes > Bacteria > Alphaproteobacteria > Paracoccus)
The steps and any description are KEGG's general ones. This genome's genes are matched to them by orthology.
Only part of this genome's gene assignments is listed here.
Class: Cellular Processes > Cell motility

[Interactions and regulation (reference wiring, genes placed by orthology)]
- DRW48_14360 [cheA] activates DRW48_14355 [cheY]/DRW48_14375 [cheY] and DRW48_12710 [cheB] by phosphorylation.
- DRW48_12710 [cheB] activates and inhibits DRW48_01855 [mcp]/DRW48_14110 [mcp] by demethylation.
- DRW48_01855 [mcp]/DRW48_14110 [mcp] activates the complex of DRW48_14365 [cheW] + DRW48_14360 [cheA].
- DRW48_14355 [cheY]/DRW48_14375 [cheY] acts indirectly on DRW48_04815 [fliG].
- DRW48_04815 [fliG] acts indirectly on motA.
- DRW48_14370 [cheR] activates and inhibits DRW48_01855 [mcp]/DRW48_14110 [mcp] by methylation.
- D-Ribose activates DRW48_07675 [rbsB]/DRW48_11440 [rbsB]/DRW48_13310 [rbsB].
- Dipeptide activates DRW48_09550 [dppA]/DRW48_13280 [dppA]/DRW48_13970 [dppA].

[Genes]
- DRW48_14370: protein-glutamate O-methyltransferase CheR [K00575; EC 2.1.1.80]
- DRW48_04815: flagellar motor switch protein FliG [K02410]
- motA (DRW48_04410): flagellar motor stator protein MotA [K02556]
- DRW48_01855: methyl-accepting chemotaxis protein [K03406]
- DRW48_14110: methyl-accepting chemotaxis protein [K03406]
- DRW48_14360: chemotaxis protein CheA [K03407; EC 2.7.13.3]
- DRW48_14365: chemotaxis protein CheW [K03408]
- DRW48_12710: chemotaxis-specific protein-glutamate methyltransferase CheB [K03412; EC 3.1.1.61, 3.5.1.44]
- DRW48_14355: response regulator [K03413]
- DRW48_14375: response regulator [K03413]
- DRW48_07675: ABC transporter substrate-binding protein [K10439]
- DRW48_11440: sugar ABC transporter substrate-binding protein [K10439]
- DRW48_13310: ABC transporter substrate-binding protein [K10439]
- DRW48_09550: ABC transporter substrate-binding protein [K12368]
- DRW48_13280: ABC transporter substrate-binding protein [K12368]
- DRW48_13970: ABC transporter substrate-binding protein [K12368]
